Ascorbate and aldarate metabolism - Phytobacter diazotrophicus
KEGG pathway pdz00053
Organism: Phytobacter diazotrophicus (Prokaryotes > Bacteria > Enterobacteria > Phytobacter)
Projected from a reference pathway through KEGG orthologs, so not all of it need apply to this organism.
Class: Metabolism > Carbohydrate metabolism

[Ascorbate degradation, ascorbate => D-xylulose-5P (module M00550, complete in this genome)]
1) Ascorbate => L-Ascorbate 6-phosphate. Protein N(pi)-phospho-L-histidine + Ascorbate <=> Protein histidine + L-Ascorbate 6-phosphate (R07671, EC 2.7.1.194). Catalysed by ascorbate PTS system EIIA or EIIAB component: HHA33_01830, ulaC (HHA33_25480); ascorbate PTS system EIIB component: HHA33_01850, ulaB (HHA33_25485); ascorbate PTS system EIIC component: HHA33_00830, HHA33_01845, ulaA (HHA33_25490).
2) L-Ascorbate 6-phosphate => 3-Dehydro-L-gulonate 6-phosphate. L-Ascorbate 6-phosphate + H2O <=> 3-Dehydro-L-gulonate 6-phosphate (R07677, EC 3.1.1.-). Catalysed by L-ascorbate 6-phosphate lactonase: ulaG (HHA33_25495).
3) 3-Dehydro-L-gulonate 6-phosphate => L-Xylulose 5-phosphate. 3-Dehydro-L-gulonate 6-phosphate + H+ <=> L-Xylulose 5-phosphate + CO2 (R07125, EC 4.1.1.85). Catalysed by 3-dehydro-L-gulonate-6-phosphate decarboxylase: ulaD (HHA33_02990), HHA33_25475.
4) L-Xylulose 5-phosphate => L-Ribulose 5-phosphate. L-Ribulose 5-phosphate <=> L-Xylulose 5-phosphate (R03244, EC 5.1.3.22). Catalysed by L-ribulose-5-phosphate 3-epimerase: HHA33_02985, HHA33_25470.
5) L-Ribulose 5-phosphate <=> D-Xylulose 5-phosphate (R05850, EC 5.1.3.4). Catalysed by L-ribulose-5-phosphate 4-epimerase: araD (HHA33_02980), araD (HHA33_23990), HHA33_25465.

[UDP-GlcA/GalA biosynthesis, UDP-Glc => UDP-GlcA => UDP-GalA (module M00999, complete in this genome)]
1) UDP-glucose => UDP-glucuronate. UDP-glucose + H2O + 2 NAD+ <=> UDP-glucuronate + 2 NADH + 2 H+ (R00286, EC 1.1.1.22). Catalysed by UDPglucose 6-dehydrogenase: ugd (HHA33_11075).
2) UDP-glucuronate <=> UDP-D-galacturonate (R01385, EC 5.1.3.6). Catalysed by UDP-glucuronate 4-epimerase: HHA33_11080.

[Further reactions]
L-Gulonate <=> L-Gulono-1,4-lactone. L-Gulono-1,4-lactone + H2O <=> L-Gulonate (R02933, EC 3.1.1.17). Catalysed by gluconolactonase: HHA33_03020.
D-Glucuronolactone <=> D-Glucarate. D-Glucuronolactone + NAD+ + 2 H2O <=> D-Glucarate + NADH + H+ (R02957, EC 1.2.1.3). Catalysed by aldehyde dehydrogenase (NAD+): HHA33_15805.
D-Glucarate <=> 5-Dehydro-4-deoxy-D-glucarate. D-Glucarate <=> 5-Dehydro-4-deoxy-D-glucarate + H2O (R02752, EC 4.2.1.40). Catalysed by glucarate dehydratase: gudD (HHA33_06935), gudD (HHA33_07335).
2,5-Dioxopentanoate <=> 2-Oxoglutarate. 2,5-Dioxopentanoate + NADP+ + H2O <=> 2-Oxoglutarate + NADPH + H+ (R00264, EC 1.2.1.3). Catalysed by aldehyde dehydrogenase (NAD+): HHA33_15805.
5-Dehydro-4-deoxy-D-glucarate <=> 2-Hydroxy-3-oxopropanoate + Pyruvate. 5-Dehydro-4-deoxy-D-glucarate <=> Pyruvate + 2-Hydroxy-3-oxopropanoate (R02754, EC 4.1.2.20). Catalysed by 2-dehydro-3-deoxyglucarate aldolase: garL (HHA33_05395).
2-Hydroxy-3-oxopropanoate + Pyruvate <=> 2-Dehydro-3-deoxy-D-glucarate (R03277, EC 4.1.2.20). Catalysed by 2-dehydro-3-deoxyglucarate aldolase: garL.
D-Glucarate <=> 2-Dehydro-3-deoxy-D-glucarate. D-Glucarate <=> 2-Dehydro-3-deoxy-D-glucarate + H2O (R08056, EC 4.2.1.40). Catalysed by glucarate dehydratase: gudD.
L-Galactonate => D-Tagaturonate. L-Galactonate + NAD+ <=> D-Tagaturonate + NADH + H+ (R12146, EC 1.1.1.414). Catalysed by L-galactonate 5-dehydrogenase: HHA33_24590.
3-Dehydro-L-gulonate <=> (4R,5S)-4,5,6-Trihydroxy-2,3-dioxohexanoate. 3-Dehydro-L-gulonate + NAD+ <=> (4R,5S)-4,5,6-Trihydroxy-2,3-dioxohexanoate + NADH + H+ (R02637, EC 1.1.1.130). Catalysed by 3-dehydro-L-gulonate 2-dehydrogenase: yiaK (HHA33_03015).
3-Dehydro-L-gulonate <=> (4R,5S)-4,5,6-Trihydroxy-2,3-dioxohexanoate. 3-Dehydro-L-gulonate + NADP+ <=> (4R,5S)-4,5,6-Trihydroxy-2,3-dioxohexanoate + NADPH + H+ (R02639, EC 1.1.1.130). Catalysed by 3-dehydro-L-gulonate 2-dehydrogenase: yiaK.
D-Galactarate <=> 5-Dehydro-4-deoxy-D-glucarate. D-Galactarate <=> 5-Dehydro-4-deoxy-D-glucarate + H2O (R05608, EC 4.2.1.42). Catalysed by galactarate dehydratase: garD (HHA33_05385); L-talarate/galactarate dehydratase: HHA33_15045.
3-Dehydro-L-gulonate => 3-Dehydro-L-gulonate 6-phosphate. 3-Dehydro-L-gulonate + ATP <=> 3-Dehydro-L-gulonate 6-phosphate + ADP (R07127, EC 2.7.1.53). Catalysed by L-xylulokinase: HHA33_02995.

[Modules complete in this genome]
Ascorbate degradation, ascorbate => D-xylulose-5P (M00550)
UDP-GlcA/GalA biosynthesis, UDP-Glc => UDP-GlcA => UDP-GalA (M00999)
